Organism: Canis lupus familiaris
Source: TargetScanHuman 8.0
Method: default predictions from seed matches in 3' UTRs; a lower score predicts stronger repression; sites lie in this species' sequence aligned to the human 3' UTR, and genes are matched by the human symbol

Cumulative weighted context++ score -0.4 or lower (73):
- AC010441.1
- AL020996.1
- ANKRD52 (ankyrin repeat domain 52)
- AP2M1 (adaptor related protein complex 2 subunit mu 1)
- ARK2C (arkadia (RNF111) C-terminal like ring finger ubiquitin ligase 2C)
- ASB14 (ankyrin repeat and SOCS box containing 14)
- AZGP1 (alpha-2-glycoprotein 1, zinc-binding)
- BAP1 (BRCA1 associated deubiquitinase 1)
- BCL7A (BAF chromatin remodeling complex subunit BCL7A)
- CADM3 (cell adhesion molecule 3)
- CELSR2 (cadherin EGF LAG seven-pass G-type receptor 2)
- CNBP (CCHC-type zinc finger nucleic acid binding protein)
- CRTC2 (CREB regulated transcription coactivator 2)
- CTDNEP1 (CTD nuclear envelope phosphatase 1)
- DDIT4 (DNA damage inducible transcript 4)
- DERL3 (derlin 3)
- DLGAP4 (DLG associated protein 4)
- DOLPP1 (dolichyldiphosphatase 1)
- EIF4A1 (eukaryotic translation initiation factor 4A1)
- FAM168A (family with sequence similarity 168 member A)
- FAM89B (family with sequence similarity 89 member B)
- FGF17 (fibroblast growth factor 17)
- FOXN1 (forkhead box N1)
- FOXP4 (forkhead box P4)
- HNRNPUL1 (heterogeneous nuclear ribonucleoprotein U like 1)
- KDM2A (lysine demethylase 2A)
- LRCH4 (leucine rich repeats and calponin homology domain containing 4)
- MAMSTR (MEF2 activating motif and SAP domain containing transcriptional regulator)
- MAP3K3 (mitogen-activated protein kinase kinase kinase 3)
- MARK2 (microtubule affinity regulating kinase 2)
- MFAP2 (microfibril associated protein 2)
- MKS1 (MKS transition zone complex subunit 1)
- MSL2 (MSL complex subunit 2)
- NACC1 (nucleus accumbens associated 1)
- NDST1 (N-deacetylase and N-sulfotransferase 1)
- NFAM1 (NFAT activating protein with ITAM motif 1)
- NFIX (nuclear factor I X)
- NGF (nerve growth factor)
- NNAT (neuronatin)
- ODC1 (ornithine decarboxylase 1)
- PA2G4 (proliferation-associated 2G4)
- PDAP1 (PDGFA associated protein 1)
- PDE1B (phosphodiesterase 1B)
- PIP5K1C (phosphatidylinositol-4-phosphate 5-kinase type 1 gamma)
- PKIA (cAMP-dependent protein kinase inhibitor alpha)
- PLCB1 (phospholipase C beta 1)
- QSOX1 (quiescin sulfhydryl oxidase 1)
- RARG (retinoic acid receptor gamma)
- RASL10B (RAS like family 10 member B)
- RHOBTB2 (Rho related BTB domain containing 2)
- RIMS4 (regulating synaptic membrane exocytosis 4)
- RNPEPL1 (arginyl aminopeptidase like 1)
- RP11-793H13.10
- SMARCC2 (SWI/SNF related, matrix associated, actin dependent regulator of chromatin subfamily c member 2)
- SMG6 (SMG6 nonsense mediated mRNA decay factor)
- SMIM3 (small integral membrane protein 3)
- SOX12 (SRY-box transcription factor 12)
- SPRED3 (sprouty related EVH1 domain containing 3)
- SRRM3 (serine/arginine repetitive matrix 3)
- STK32B (serine/threonine kinase 32B)
- SYCN (syncollin)
- SYP (synaptophysin)
- SZT2 (SZT2 subunit of KICSTOR complex)
- THRA (thyroid hormone receptor alpha)
- TMEM41A (transmembrane protein 41A)
- TOM1 (target of myb1 membrane trafficking protein)
- TPM4 (tropomyosin 4)
- TRNP1 (TMF1 regulated nuclear protein 1)
- TSPYL2 (TSPY like 2)
- UBE2R2 (ubiquitin conjugating enzyme E2 R2)
- UQCC1 (ubiquinol-cytochrome c reductase complex assembly factor 1)
- URM1 (ubiquitin related modifier 1)
- YIF1A (Yip1 interacting factor homolog A, membrane trafficking protein)

Score from -0.4 to -0.2 (71):
- TPCN1 (two pore segment channel 1)
- PBX2 (PBX homeobox 2)
- TUBGCP6 (tubulin gamma complex component 6)
- MPRIP (myosin phosphatase Rho interacting protein)
- SLC25A11 (solute carrier family 25 member 11)
- AMBRA1 (autophagy and beclin 1 regulator 1)
- ERBB2 (erb-b2 receptor tyrosine kinase 2)
- UBALD1 (UBA like domain containing 1)
- USF2 (upstream transcription factor 2, c-fos interacting)
- DYRK1B (dual specificity tyrosine phosphorylation regulated kinase 1B)
- NFATC4 (nuclear factor of activated T cells 4)
- THTPA (thiamine triphosphatase)
- RPRD2 (regulation of nuclear pre-mRNA domain containing 2)
- KCNAB3 (potassium voltage-gated channel subfamily A regulatory beta subunit 3)
- INO80 (INO80 complex ATPase subunit)
- FAIM2 (Fas apoptotic inhibitory molecule 2)
- PITPNM2 (phosphatidylinositol transfer protein membrane associated 2)
- FMNL3 (formin like 3)
- VEZF1 (vascular endothelial zinc finger 1)
- VGF (VGF nerve growth factor inducible)
- FAM127B
- NMNAT2 (nicotinamide nucleotide adenylyltransferase 2)
- MYO1D (myosin ID)
- CLEC18A
- CDC42SE1 (CDC42 small effector 1)
- SNPH (syntaphilin)
- FAM127A
- FBXL16 (F-box and leucine rich repeat protein 16)
- WNT9B (Wnt family member 9B)
- ERF (ETS2 repressor factor)
- IDH2 (isocitrate dehydrogenase (NADP(+)) 2)
- STK24 (serine/threonine kinase 24)
- EVX1 (even-skipped homeobox 1)
- IGF2BP1 (insulin like growth factor 2 mRNA binding protein 1)
- RAB5B (RAB5B, member RAS oncogene family)
- C20orf196
- CYP4F22 (cytochrome P450 family 4 subfamily F member 22)
- PCYOX1 (prenylcysteine oxidase 1)
- MAP7D1 (MAP7 domain containing 1)
- GLIPR2 (GLI pathogenesis related 2)
- BAZ2A (bromodomain adjacent to zinc finger domain 2A)
- ACHE (acetylcholinesterase)
- BCAS3 (BCAS3 microtubule associated cell migration factor)
- FKBP4 (FKBP prolyl isomerase 4)
- CYB561D1 (cytochrome b561 family member D1)
- SSBP3-AS1
- GRM4 (glutamate metabotropic receptor 4)
- DPYSL5 (dihydropyrimidinase like 5)
- RAD23A (RAD23 homolog A, nucleotide excision repair protein)
- DRD2 (dopamine receptor D2)
- MYBL2 (MYB proto-oncogene like 2)
- CNTN2 (contactin 2)
- TRIOBP (TRIO and F-actin binding protein)
- GRM1 (glutamate metabotropic receptor 1)
- SRRM4 (serine/arginine repetitive matrix 4)
- GABRA3 (gamma-aminobutyric acid type A receptor subunit alpha3)
- FLNB (filamin B)
- FAM127C
- SSBP2 (single stranded DNA binding protein 2)
- AC006486.1
- TSPAN33 (tetraspanin 33)
- ELOVL3 (ELOVL fatty acid elongase 3)
- KLHL18 (kelch like family member 18)
- MYO9B (myosin IXB)
- CREBZF (CREB/ATF bZIP transcription factor)
- NLGN2 (neuroligin 2)
- ZNF609 (zinc finger protein 609)
- GBA1 (glucosylceramidase beta 1)
- SUPT6H (SPT6 homolog, histone chaperone and transcription elongation factor)
- SHANK3 (SH3 and multiple ankyrin repeat domains 3)
- SMARCD1 (SWI/SNF related, matrix associated, actin dependent regulator of chromatin, subfamily d, member 1)

Score weaker than -0.2, or not scored (70):
- ABCA9 (ATP binding cassette subfamily A member 9)
- AJUBA (ajuba LIM protein)
- AKAP13 (A-kinase anchoring protein 13)
- AQP1 (aquaporin 1)
- ATG13 (autophagy related 13)
- ATP8B2 (ATPase phospholipid transporting 8B2)
- BMP8A
- BMPR2 (bone morphogenetic protein receptor type 2)
- C10orf76
- CALM1 (calmodulin 1)
- CAMKK1 (calcium/calmodulin dependent protein kinase kinase 1)
- CNNM2 (cyclin and CBS domain divalent metal cation transport mediator 2)
- COPS6 (COP9 signalosome subunit 6)
- DAAM2 (dishevelled associated activator of morphogenesis 2)
- DBP (D-box binding PAR bZIP transcription factor)
- DDN (dendrin)
- DDX6 (DEAD-box helicase 6)
- DHX40 (DEAH-box helicase 40)
- DVL3 (dishevelled segment polarity protein 3)
- EFNA3 (ephrin A3)
- EIF1AD (eukaryotic translation initiation factor 1A domain containing)
- ELFN2 (extracellular leucine rich repeat and fibronectin type III domain containing 2)
- ESCO1 (establishment of sister chromatid cohesion N-acetyltransferase 1)
- FBRS (fibrosin)
- FBXL19 (F-box and leucine rich repeat protein 19)
- FZD3 (frizzled class receptor 3)
- G3BP1 (G3BP stress granule assembly factor 1)
- GDF11 (growth differentiation factor 11)
- GDF5OS
- GK5 (glycerol kinase 5)
- GMPPB (GDP-mannose pyrophosphorylase B)
- GRWD1 (glutamate rich WD repeat containing 1)
- ID1 (inhibitor of DNA binding 1)
- KAT7 (lysine acetyltransferase 7)
- KCNH1 (potassium voltage-gated channel subfamily H member 1)
- KLHL26 (kelch like family member 26)
- MARK4 (microtubule affinity regulating kinase 4)
- MED16 (mediator complex subunit 16)
- MYO1F (myosin IF)
- N4BP3 (NEDD4 binding protein 3)
- NBEAL2 (neurobeachin like 2)
- NRG2 (neuregulin 2)
- NRXN2 (neurexin 2)
- OTUD7B (OTU deubiquitinase 7B)
- PAK3 (p21 (RAC1) activated kinase 3)
- PER1 (period circadian regulator 1)
- PLXNA2 (plexin A2)
- RNF19B (ring finger protein 19B)
- RNF5 (ring finger protein 5)
- RP11-195F19.5
- SLC20A2 (solute carrier family 20 member 2)
- SLC35H1 (solute carrier family 35 member H1)
- SLC43A2 (solute carrier family 43 member 2)
- SRRD (SRR1 domain containing)
- SRSF1 (serine and arginine rich splicing factor 1)
- TEF (TEF transcription factor, PAR bZIP family member)
- TNRC6B (trinucleotide repeat containing adaptor 6B)
- TRIM41 (tripartite motif containing 41)
- TSPAN3 (tetraspanin 3)
- TYRO3 (TYRO3 protein tyrosine kinase)
- VPS37D (VPS37D subunit of ESCRT-I)
- WIPF3 (WAS/WASL interacting protein family member 3)
- WWC1 (WW and C2 domain containing 1)
- ZBTB7B (zinc finger and BTB domain containing 7B)
- ZDHHC5 (zDHHC palmitoyltransferase 5)
- ZMAT3 (zinc finger matrin-type 3)
- ZMYM4 (zinc finger MYM-type containing 4)
- ZNF106 (zinc finger protein 106)
- ZNF592 (zinc finger protein 592)
- ZNF787 (zinc finger protein 787)

microRNA family: miR-423 (seed GAGGGGC)
Members: cfa-miR-423a UGAGGGGCAGAGAGCGAGACUUU
